MapMan bin: Protein homeostasis > proteolysis > serine-type peptidase activities > S10-class serine carboxypeptidase (SCPL)
Species: Trochodendron aralioides
Database: MapMan bin assignment (PLAZA 5.0)
Identifier: 19.4.2.2
Parent bin: Protein homeostasis > proteolysis > serine-type peptidase activities

Genes assigned to this bin (54):
TAR633G2412, TAR121G0004, TAR622G0419, TAR381G1145, TAR265G0004, TAR626G1343, TAR625G0901, TAR625G1266, TAR374G1221, TAR383G0377, TAR674G0002, TAR622G0208, TAR622G0388, TAR625G1313, TAR376G0416, TAR625G0156, TAR376G0848, TAR627G1001, TAR381G1084, TAR369G0325, TAR381G1640, TAR624G0551, TAR625G0092, TAR374G0094, TAR626G0607,
TAR369G0076, TAR633G1534, TAR633G1925, TAR623G0567, TAR636G0308, TAR636G2887, TAR623G1594, TAR623G1508, TAR369G0266, TAR623G0089, TAR625G1034, TAR371G1245, TAR381G1020, TAR371G0940, TAR636G1599, TAR628G0646, TAR362G0746, TAR625G0693, TAR636G3430, TAR629G2284, TAR369G0633, TAR622G1237, TAR365G0217, TAR628G1694, TAR369G0862,
TAR625G0356, TAR636G2288, TAR376G0946, TAR633G2081
